Organism: Clonorchis sinensis. Proteins placed by automatic annotation (unreviewed entries).

Sub-pathway: L-serine from 3-phospho-D-glycerate
Step 2 of 3: phosphoserine transaminase (EC 2.6.1.52). Genes: CLF_113046 (H2KVS9), CSKR_103225 (A0A419PD30)
  O-phospho-L-serine + 2-oxoglutarate = 3-phosphooxypyruvate + L-glutamate [RHEA:14329]
  4-(phosphooxy)-L-threonine + 2-oxoglutarate = (R)-3-hydroxy-2-oxo-4-phosphooxybutanoate + L-glutamate [RHEA:16573]

Pathway: L-serine biosynthesis (amino-acid biosynthesis) in Clonorchis sinensis.
